A KEGG organism pathway
Organism: Phyllobacterium pellucidum (Prokaryotes > Bacteria > Alphaproteobacteria > Phyllobacterium)
Derived from the reference map by orthology, which does not show that the pathway is active here.
Only part of this genome's gene assignments is listed here.

[Reaction sequence 1 (genes listed for only part of it)]
1. UDP-N-acetyl-alpha-D-glucosamine => UDP-3-O-(3-hydroxytetradecanoyl)-N-acetylglucosamine. (3R)-3-Hydroxytetradecanoyl-[acyl-carrier protein] + UDP-N-acetyl-alpha-D-glucosamine <=> Acyl-carrier protein + UDP-3-O-(3-hydroxytetradecanoyl)-N-acetylglucosamine (R04567, EC 2.3.1.129). Catalysed by UDP-N-acetylglucosamine acyltransferase: lpxA (LLE51_010470).
2. UDP-3-O-(3-hydroxytetradecanoyl)-N-acetylglucosamine => UDP-3-O-(3-hydroxytetradecanoyl)-D-glucosamine. UDP-3-O-(3-hydroxytetradecanoyl)-N-acetylglucosamine + H2O <=> UDP-3-O-(3-hydroxytetradecanoyl)-D-glucosamine + Acetate (R04587, EC 3.5.1.108). Catalysed by UDP-3-O-[3-hydroxymyristoyl] N-acetylglucosamine deacetylase: lpxC (LLE51_014545).
3. UDP-3-O-(3-hydroxytetradecanoyl)-D-glucosamine => UDP-2,3-bis(3-hydroxytetradecanoyl)glucosamine. UDP-3-O-(3-hydroxytetradecanoyl)-D-glucosamine + (3R)-3-Hydroxytetradecanoyl-[acyl-carrier protein] <=> UDP-2,3-bis(3-hydroxytetradecanoyl)glucosamine + Acyl-carrier protein (R04550, EC 2.3.1.191). Catalysed by UDP-3-O-[3-hydroxymyristoyl] glucosamine N-acyltransferase: lpxD (LLE51_010460).
4. UDP-2,3-bis(3-hydroxytetradecanoyl)glucosamine => Lipid X. Reaction R04549.
5. UDP-2,3-bis(3-hydroxytetradecanoyl)glucosamine + Lipid X => Lipid A disaccharide. UDP-2,3-bis(3-hydroxytetradecanoyl)glucosamine + Lipid X <=> UDP + Lipid A disaccharide (R04606, EC 2.4.1.182). Catalysed by lipid-A-disaccharide synthase: lpxB (LLE51_010480).
6. Lipid A disaccharide => 2,3,2'3'-Tetrakis(3-hydroxytetradecanoyl)-D-glucosaminyl-1,6-beta-D-glucosamine 1,4'-bisphosphate. ATP + Lipid A disaccharide <=> ADP + 2,3,2'3'-Tetrakis(3-hydroxytetradecanoyl)-D-glucosaminyl-1,6-beta-D-glucosamine 1,4'-bisphosphate (R04657, EC 2.7.1.130). Catalysed by tetraacyldisaccharide 4'-kinase: lpxK (LLE51_006620).
7. 2,3,2'3'-Tetrakis(3-hydroxytetradecanoyl)-D-glucosaminyl-1,6-beta-D-glucosamine 1,4'-bisphosphate => 3-Deoxy-D-manno-octulosonyl-lipid IV(A). 2,3,2'3'-Tetrakis(3-hydroxytetradecanoyl)-D-glucosaminyl-1,6-beta-D-glucosamine 1,4'-bisphosphate + CMP-3-deoxy-D-manno-octulosonate <=> 3-Deoxy-D-manno-octulosonyl-lipid IV(A) + CMP (R04658, EC 2.4.99.12). Catalysed by 3-deoxy-D-manno-octulosonic-acid transferase: waaA (LLE51_006615).
8. 3-Deoxy-D-manno-octulosonyl-lipid IV(A) => KDO2-lipid IVA. 3-Deoxy-D-manno-octulosonyl-lipid IV(A) + CMP-3-deoxy-D-manno-octulosonate <=> KDO2-lipid IVA + CMP (R05074, EC 2.4.99.13). Catalysed by 3-deoxy-D-manno-octulosonic-acid transferase: waaA.
9. KDO2-lipid IVA => Lauroyl-KDO2-lipid IV(A). Reaction R05146.
10. Lauroyl-KDO2-lipid IV(A) => KDO2-lipid A. Reaction R05075.

[Further reactions]
  3-Deoxy-D-manno-octulosonyl-lipid IV(A) + CMP-3-deoxy-D-manno-octulosonate <=> Di[3-deoxy-D-manno-octulosonyl]-lipid IV(A) + CMP (R06285, EC 2.4.99.13). Catalysed by 3-deoxy-D-manno-octulosonic-acid transferase: waaA.

[Other genes on the map]
  LLE51_007400: O-antigen ligase family protein [K02847; EC 2.4.99.26]

The pathway described above: Lipopolysaccharide biosynthesis - Phyllobacterium pellucidum
KEGG pathway pped00540
Class: Metabolism > Glycan biosynthesis and metabolism
